Fatty acid biosynthesis in Belliella buryatensis

Class: Lipid metabolism. Proteins placed by automatic annotation (unreviewed entries).

Member: beta-ketoacyl-[acyl-carrier-protein] synthase III (EC 2.3.1.180). Genes: fabH (SAMN06295967_10173, A0A239AEC1), fabH (SAMN06295967_101125, A0A239AFZ7)
  malonyl-[ACP] + acetyl-CoA + H(+) = 3-oxobutanoyl-[ACP] + CO2 + CoA [RHEA:12080]
Member: 3-oxoacyl-[acyl-carrier-protein] reductase (EC 1.1.1.100). Genes: SAMN06295967_11596 (A0A239GCV6)
  a (3R)-hydroxyacyl-[ACP] + NADP(+) = a 3-oxoacyl-[ACP] + NADPH + H(+) [RHEA:17397]
Member: beta-ketoacyl-[acyl-carrier-protein] synthase I (EC 2.3.1.41); beta-ketoacyl-[acyl-carrier-protein] synthase II (EC 2.3.1.179). Genes: SAMN06295967_105142 (A0A239CN64)
  a fatty acyl-[ACP] + malonyl-[ACP] + H(+) = a 3-oxoacyl-[ACP] + holo-[ACP] + CO2 [RHEA:22836]
  (9Z)-hexadecenoyl-[ACP] + malonyl-[ACP] + H(+) = 3-oxo-(11Z)-octadecenoyl-[ACP] + holo-[ACP] + CO2 [RHEA:55040]
Other members. Genes: SAMN06295967_10175 (A0A239AEF4), acpP (SAMN06295967_105143, A0A239CN84)
